Organism: Solanum tuberosum
Source: MapMan bin assignment (Mercator4 v7, UniTato) (part 10 of 25)

Annotated, continued:
Soltu.DM.01G026430, Soltu.DM.01G026460, Soltu.DM.01G026490, Soltu.DM.01G026500, Soltu.DM.01G026520, Soltu.DM.01G026540, Soltu.DM.01G026550, Soltu.DM.01G026580, Soltu.DM.01G026600, Soltu.DM.01G026620, Soltu.DM.01G026630, Soltu.DM.01G026640, Soltu.DM.01G026650, Soltu.DM.01G026730, Soltu.DM.01G026740, Soltu.DM.01G026750, Soltu.DM.01G026800, Soltu.DM.01G026820, Soltu.DM.01G026830, Soltu.DM.01G026850, Soltu.DM.01G026880, Soltu.DM.01G026890, Soltu.DM.01G026900, Soltu.DM.01G026930, Soltu.DM.01G026950,
Soltu.DM.01G026960, Soltu.DM.01G026980, Soltu.DM.01G026990, Soltu.DM.01G027000, Soltu.DM.01G027010, Soltu.DM.01G027030, Soltu.DM.01G027040, Soltu.DM.01G027050, Soltu.DM.01G027060, Soltu.DM.01G027090, Soltu.DM.01G027100, Soltu.DM.01G027120, Soltu.DM.01G027130, Soltu.DM.01G027150, Soltu.DM.01G027170, Soltu.DM.01G027230, Soltu.DM.01G027260, Soltu.DM.01G027280, Soltu.DM.01G027290, Soltu.DM.01G027300, Soltu.DM.01G027320, Soltu.DM.01G027360, Soltu.DM.01G027380, Soltu.DM.01G027420, Soltu.DM.01G027440,
Soltu.DM.01G027510, Soltu.DM.01G027530, Soltu.DM.01G027550, Soltu.DM.01G027560, Soltu.DM.01G027570, Soltu.DM.01G027580, Soltu.DM.01G027590, Soltu.DM.01G027600, Soltu.DM.01G027620, Soltu.DM.01G027640, Soltu.DM.01G027660, Soltu.DM.01G027670, Soltu.DM.01G027680, Soltu.DM.01G027690, Soltu.DM.01G027710, Soltu.DM.01G027720, Soltu.DM.01G027730, Soltu.DM.01G027740, Soltu.DM.01G027750, Soltu.DM.01G027760, Soltu.DM.01G027770, Soltu.DM.01G027800, Soltu.DM.01G027840, Soltu.DM.01G027850, Soltu.DM.01G027870,
Soltu.DM.01G027890, Soltu.DM.01G027900, Soltu.DM.01G027910, Soltu.DM.01G027920, Soltu.DM.01G027930, Soltu.DM.01G027940, Soltu.DM.01G028010, Soltu.DM.01G028050, Soltu.DM.01G028060, Soltu.DM.01G028070, Soltu.DM.01G028110, Soltu.DM.01G028140, Soltu.DM.01G028150, Soltu.DM.01G028170, Soltu.DM.01G028180, Soltu.DM.01G028220, Soltu.DM.01G028280, Soltu.DM.01G028290, Soltu.DM.01G028300, Soltu.DM.01G028310, Soltu.DM.01G028320, Soltu.DM.01G028330, Soltu.DM.01G028340, Soltu.DM.01G028350, Soltu.DM.01G028360,
Soltu.DM.01G028370, Soltu.DM.01G028380, Soltu.DM.01G028390, Soltu.DM.01G028400, Soltu.DM.01G028410, Soltu.DM.01G028420, Soltu.DM.01G028430, Soltu.DM.01G028440, Soltu.DM.01G028450, Soltu.DM.01G028460, Soltu.DM.01G028470, Soltu.DM.01G028480, Soltu.DM.01G028500, Soltu.DM.01G028510, Soltu.DM.01G028550, Soltu.DM.01G028560, Soltu.DM.01G028570, Soltu.DM.01G028580, Soltu.DM.01G028620, Soltu.DM.01G028640, Soltu.DM.01G028650, Soltu.DM.01G028670, Soltu.DM.01G028700, Soltu.DM.01G028720, Soltu.DM.01G028730,
Soltu.DM.01G028740, Soltu.DM.01G028760, Soltu.DM.01G028780, Soltu.DM.01G028810, Soltu.DM.01G028840, Soltu.DM.01G028860, Soltu.DM.01G028870, Soltu.DM.01G028880, Soltu.DM.01G028890, Soltu.DM.01G028900, Soltu.DM.01G028910, Soltu.DM.01G028930, Soltu.DM.01G028950, Soltu.DM.01G028980, Soltu.DM.01G029000, Soltu.DM.01G029010, Soltu.DM.01G029030, Soltu.DM.01G029080, Soltu.DM.01G029110, Soltu.DM.01G029120, Soltu.DM.01G029140, Soltu.DM.01G029150, Soltu.DM.01G029180, Soltu.DM.01G029210, Soltu.DM.01G029230,
Soltu.DM.01G029250, Soltu.DM.01G029260, Soltu.DM.01G029280, Soltu.DM.01G029310, Soltu.DM.01G029370, Soltu.DM.01G029410, Soltu.DM.01G029450, Soltu.DM.01G029460, Soltu.DM.01G029470, Soltu.DM.01G029480, Soltu.DM.01G029500, Soltu.DM.01G029540, Soltu.DM.01G029590, Soltu.DM.01G029610, Soltu.DM.01G029630, Soltu.DM.01G029650, Soltu.DM.01G029660, Soltu.DM.01G029670, Soltu.DM.01G029680, Soltu.DM.01G029690, Soltu.DM.01G029700, Soltu.DM.01G029710, Soltu.DM.01G029720, Soltu.DM.01G029730, Soltu.DM.01G029740,
Soltu.DM.01G029750, Soltu.DM.01G029780, Soltu.DM.01G029820, Soltu.DM.01G029840, Soltu.DM.01G029870, Soltu.DM.01G029880, Soltu.DM.01G029960, Soltu.DM.01G029980, Soltu.DM.01G030010, Soltu.DM.01G030090, Soltu.DM.01G030100, Soltu.DM.01G030140, Soltu.DM.01G030150, Soltu.DM.01G030160, Soltu.DM.01G030170, Soltu.DM.01G030190, Soltu.DM.01G030200, Soltu.DM.01G030210, Soltu.DM.01G030220, Soltu.DM.01G030230, Soltu.DM.01G030240, Soltu.DM.01G030250, Soltu.DM.01G030260, Soltu.DM.01G030270, Soltu.DM.01G030280,
Soltu.DM.01G030290, Soltu.DM.01G030300, Soltu.DM.01G030310, Soltu.DM.01G030320, Soltu.DM.01G030330, Soltu.DM.01G030340, Soltu.DM.01G030360, Soltu.DM.01G030400, Soltu.DM.01G030410, Soltu.DM.01G030440, Soltu.DM.01G030450, Soltu.DM.01G030460, Soltu.DM.01G030470, Soltu.DM.01G030480, Soltu.DM.01G030490, Soltu.DM.01G030500, Soltu.DM.01G030550, Soltu.DM.01G030560, Soltu.DM.01G030570, Soltu.DM.01G030580, Soltu.DM.01G030600, Soltu.DM.01G030610, Soltu.DM.01G030620, Soltu.DM.01G030630, Soltu.DM.01G030640,
Soltu.DM.01G030650, Soltu.DM.01G030660, Soltu.DM.01G030670, Soltu.DM.01G030680, Soltu.DM.01G030690, Soltu.DM.01G030700, Soltu.DM.01G030710, Soltu.DM.01G030720, Soltu.DM.01G030730, Soltu.DM.01G030740, Soltu.DM.01G030750, Soltu.DM.01G030760, Soltu.DM.01G030780, Soltu.DM.01G030820, Soltu.DM.01G030850, Soltu.DM.01G030860, Soltu.DM.01G030880, Soltu.DM.01G030890, Soltu.DM.01G030900, Soltu.DM.01G030910, Soltu.DM.01G030920, Soltu.DM.01G030940, Soltu.DM.01G030960, Soltu.DM.01G030980, Soltu.DM.01G030990,
Soltu.DM.01G031000, Soltu.DM.01G031010, Soltu.DM.01G031020, Soltu.DM.01G031030, Soltu.DM.01G031050, Soltu.DM.01G031080, Soltu.DM.01G031090, Soltu.DM.01G031100, Soltu.DM.01G031110, Soltu.DM.01G031150, Soltu.DM.01G031170, Soltu.DM.01G031180, Soltu.DM.01G031220, Soltu.DM.01G031240, Soltu.DM.01G031250, Soltu.DM.01G031260, Soltu.DM.01G031280, Soltu.DM.01G031310, Soltu.DM.01G031320, Soltu.DM.01G031380, Soltu.DM.01G031410, Soltu.DM.01G031450, Soltu.DM.01G031480, Soltu.DM.01G031490, Soltu.DM.01G031500,
Soltu.DM.01G031510, Soltu.DM.01G031520, Soltu.DM.01G031530, Soltu.DM.01G031550, Soltu.DM.01G031570, Soltu.DM.01G031600, Soltu.DM.01G031610, Soltu.DM.01G031620, Soltu.DM.01G031650, Soltu.DM.01G031680, Soltu.DM.01G031750, Soltu.DM.01G031760, Soltu.DM.01G031770, Soltu.DM.01G031780, Soltu.DM.01G031790, Soltu.DM.01G031800, Soltu.DM.01G031900, Soltu.DM.01G031910, Soltu.DM.01G031920, Soltu.DM.01G031950, Soltu.DM.01G032000, Soltu.DM.01G032030, Soltu.DM.01G032040, Soltu.DM.01G032050, Soltu.DM.01G032090,
Soltu.DM.01G032110, Soltu.DM.01G032150, Soltu.DM.01G032160, Soltu.DM.01G032210, Soltu.DM.01G032220, Soltu.DM.01G032230, Soltu.DM.01G032240, Soltu.DM.01G032250, Soltu.DM.01G032260, Soltu.DM.01G032270, Soltu.DM.01G032280, Soltu.DM.01G032340, Soltu.DM.01G032390, Soltu.DM.01G032400, Soltu.DM.01G032410, Soltu.DM.01G032460, Soltu.DM.01G032480, Soltu.DM.01G032510, Soltu.DM.01G032520, Soltu.DM.01G032540, Soltu.DM.01G032560, Soltu.DM.01G032730, Soltu.DM.01G032770, Soltu.DM.01G032820, Soltu.DM.01G032830,
Soltu.DM.01G032840, Soltu.DM.01G032890, Soltu.DM.01G032910, Soltu.DM.01G032930, Soltu.DM.01G032940, Soltu.DM.01G032970, Soltu.DM.01G032990, Soltu.DM.01G033020, Soltu.DM.01G033060, Soltu.DM.01G033070, Soltu.DM.01G033090, Soltu.DM.01G033100, Soltu.DM.01G033200, Soltu.DM.01G033240, Soltu.DM.01G033250, Soltu.DM.01G033260, Soltu.DM.01G033290, Soltu.DM.01G033300, Soltu.DM.01G033310, Soltu.DM.01G033330, Soltu.DM.01G033340, Soltu.DM.01G033350, Soltu.DM.01G033360, Soltu.DM.01G033370, Soltu.DM.01G033380,
Soltu.DM.01G033390, Soltu.DM.01G033410, Soltu.DM.01G033420, Soltu.DM.01G033430, Soltu.DM.01G033440, Soltu.DM.01G033450, Soltu.DM.01G033470, Soltu.DM.01G033490, Soltu.DM.01G033550, Soltu.DM.01G033570, Soltu.DM.01G033580, Soltu.DM.01G033600, Soltu.DM.01G033640, Soltu.DM.01G033660, Soltu.DM.01G033670, Soltu.DM.01G033770, Soltu.DM.01G033800, Soltu.DM.01G033810, Soltu.DM.01G033820, Soltu.DM.01G033830, Soltu.DM.01G033840, Soltu.DM.01G033910, Soltu.DM.01G033920, Soltu.DM.01G033930, Soltu.DM.01G033940,
Soltu.DM.01G033980, Soltu.DM.01G033990, Soltu.DM.01G034020, Soltu.DM.01G034050, Soltu.DM.01G034080, Soltu.DM.01G034090, Soltu.DM.01G034150, Soltu.DM.01G034160, Soltu.DM.01G034170, Soltu.DM.01G034190, Soltu.DM.01G034210, Soltu.DM.01G034240, Soltu.DM.01G034250, Soltu.DM.01G034260, Soltu.DM.01G034270, Soltu.DM.01G034290, Soltu.DM.01G034330, Soltu.DM.01G034360, Soltu.DM.01G034390, Soltu.DM.01G034420, Soltu.DM.01G034430, Soltu.DM.01G034450, Soltu.DM.01G034460, Soltu.DM.01G034470, Soltu.DM.01G034480,
Soltu.DM.01G034490, Soltu.DM.01G034500, Soltu.DM.01G034550, Soltu.DM.01G034600, Soltu.DM.01G034640, Soltu.DM.01G034670, Soltu.DM.01G034700, Soltu.DM.01G034710, Soltu.DM.01G034720, Soltu.DM.01G034790, Soltu.DM.01G034830, Soltu.DM.01G034840, Soltu.DM.01G034890, Soltu.DM.01G034900, Soltu.DM.01G034910, Soltu.DM.01G034980, Soltu.DM.01G035020, Soltu.DM.01G035030, Soltu.DM.01G035040, Soltu.DM.01G035050, Soltu.DM.01G035060, Soltu.DM.01G035100, Soltu.DM.01G035120, Soltu.DM.01G035130, Soltu.DM.01G035160,
Soltu.DM.01G035210, Soltu.DM.01G035220, Soltu.DM.01G035270, Soltu.DM.01G035300, Soltu.DM.01G035320, Soltu.DM.01G035330, Soltu.DM.01G035350, Soltu.DM.01G035380, Soltu.DM.01G035390, Soltu.DM.01G035400, Soltu.DM.01G035410, Soltu.DM.01G035450, Soltu.DM.01G035460, Soltu.DM.01G035480, Soltu.DM.01G035500, Soltu.DM.01G035520, Soltu.DM.01G035540, Soltu.DM.01G035550, Soltu.DM.01G035570, Soltu.DM.01G035590, Soltu.DM.01G035600, Soltu.DM.01G035610, Soltu.DM.01G035620, Soltu.DM.01G035640, Soltu.DM.01G035730,
Soltu.DM.01G035740, Soltu.DM.01G035750, Soltu.DM.01G035770, Soltu.DM.01G035780, Soltu.DM.01G035810, Soltu.DM.01G035820, Soltu.DM.01G035930, Soltu.DM.01G035960, Soltu.DM.01G036030, Soltu.DM.01G036070, Soltu.DM.01G036100, Soltu.DM.01G036140, Soltu.DM.01G036150, Soltu.DM.01G036180, Soltu.DM.01G036190, Soltu.DM.01G036210, Soltu.DM.01G036220, Soltu.DM.01G036230, Soltu.DM.01G036260, Soltu.DM.01G036270, Soltu.DM.01G036280, Soltu.DM.01G036310, Soltu.DM.01G036320, Soltu.DM.01G036340, Soltu.DM.01G036350,
Soltu.DM.01G036360, Soltu.DM.01G036370, Soltu.DM.01G036380, Soltu.DM.01G036390, Soltu.DM.01G036400, Soltu.DM.01G036420, Soltu.DM.01G036430, Soltu.DM.01G036440, Soltu.DM.01G036450, Soltu.DM.01G036460, Soltu.DM.01G036540, Soltu.DM.01G036570, Soltu.DM.01G036620, Soltu.DM.01G036640, Soltu.DM.01G036650, Soltu.DM.01G036660, Soltu.DM.01G036670, Soltu.DM.01G036680, Soltu.DM.01G036690, Soltu.DM.01G036700, Soltu.DM.01G036710, Soltu.DM.01G036720, Soltu.DM.01G036730, Soltu.DM.01G036750, Soltu.DM.01G036760,
Soltu.DM.01G036770, Soltu.DM.01G036790, Soltu.DM.01G036800, Soltu.DM.01G036810, Soltu.DM.01G036820, Soltu.DM.01G036830, Soltu.DM.01G036840, Soltu.DM.01G036850, Soltu.DM.01G036860, Soltu.DM.01G036870, Soltu.DM.01G036880, Soltu.DM.01G036890, Soltu.DM.01G036900, Soltu.DM.01G036910, Soltu.DM.01G036920, Soltu.DM.01G036930, Soltu.DM.01G036940, Soltu.DM.01G036950, Soltu.DM.01G036960, Soltu.DM.01G036970, Soltu.DM.01G036990, Soltu.DM.01G037010, Soltu.DM.01G037040, Soltu.DM.01G037050, Soltu.DM.01G037070,
Soltu.DM.01G037080, Soltu.DM.01G037140, Soltu.DM.01G037230, Soltu.DM.01G037240, Soltu.DM.01G037250, Soltu.DM.01G037270, Soltu.DM.01G037280, Soltu.DM.01G037310, Soltu.DM.01G037320, Soltu.DM.01G037340, Soltu.DM.01G037350, Soltu.DM.01G037360, Soltu.DM.01G037380, Soltu.DM.01G037410, Soltu.DM.01G037440, Soltu.DM.01G037520, Soltu.DM.01G037550, Soltu.DM.01G037570, Soltu.DM.01G037660, Soltu.DM.01G037690, Soltu.DM.01G037700, Soltu.DM.01G037710, Soltu.DM.01G037720, Soltu.DM.01G037730, Soltu.DM.01G037740,
Soltu.DM.01G037750, Soltu.DM.01G037770, Soltu.DM.01G037780, Soltu.DM.01G037790, Soltu.DM.01G037800, Soltu.DM.01G037810, Soltu.DM.01G037900, Soltu.DM.01G037910, Soltu.DM.01G037920, Soltu.DM.01G037940, Soltu.DM.01G037970, Soltu.DM.01G037980, Soltu.DM.01G037990, Soltu.DM.01G038000, Soltu.DM.01G038010, Soltu.DM.01G038020, Soltu.DM.01G038040, Soltu.DM.01G038060, Soltu.DM.01G038070, Soltu.DM.01G038080, Soltu.DM.01G038100, Soltu.DM.01G038120, Soltu.DM.01G038130, Soltu.DM.01G038140, Soltu.DM.01G038150,
Soltu.DM.01G038180, Soltu.DM.01G038190, Soltu.DM.01G038230, Soltu.DM.01G038240, Soltu.DM.01G038250, Soltu.DM.01G038270, Soltu.DM.01G038330, Soltu.DM.01G038390, Soltu.DM.01G038400, Soltu.DM.01G038420, Soltu.DM.01G038430, Soltu.DM.01G038440, Soltu.DM.01G038490, Soltu.DM.01G038500, Soltu.DM.01G038510, Soltu.DM.01G038610, Soltu.DM.01G038620, Soltu.DM.01G038640, Soltu.DM.01G038660, Soltu.DM.01G038690, Soltu.DM.01G038700, Soltu.DM.01G038740, Soltu.DM.01G038780, Soltu.DM.01G038960, Soltu.DM.01G038970,
Soltu.DM.01G039010, Soltu.DM.01G039050, Soltu.DM.01G039080, Soltu.DM.01G039090, Soltu.DM.01G039110, Soltu.DM.01G039140, Soltu.DM.01G039160, Soltu.DM.01G039170, Soltu.DM.01G039180, Soltu.DM.01G039190, Soltu.DM.01G039200, Soltu.DM.01G039210, Soltu.DM.01G039220, Soltu.DM.01G039240, Soltu.DM.01G039250, Soltu.DM.01G039260, Soltu.DM.01G039270, Soltu.DM.01G039280, Soltu.DM.01G039290, Soltu.DM.01G039310, Soltu.DM.01G039340, Soltu.DM.01G039350, Soltu.DM.01G039410, Soltu.DM.01G039420, Soltu.DM.01G039460,
Soltu.DM.01G039470, Soltu.DM.01G039530, Soltu.DM.01G039560, Soltu.DM.01G039570, Soltu.DM.01G039620, Soltu.DM.01G039650, Soltu.DM.01G039700, Soltu.DM.01G039720, Soltu.DM.01G039730, Soltu.DM.01G039800, Soltu.DM.01G039830, Soltu.DM.01G039840, Soltu.DM.01G039870, Soltu.DM.01G039910, Soltu.DM.01G039920, Soltu.DM.01G039960, Soltu.DM.01G039970, Soltu.DM.01G040000, Soltu.DM.01G040020, Soltu.DM.01G040030, Soltu.DM.01G040050, Soltu.DM.01G040060, Soltu.DM.01G040070, Soltu.DM.01G040100, Soltu.DM.01G040130,
Soltu.DM.01G040160, Soltu.DM.01G040200, Soltu.DM.01G040210, Soltu.DM.01G040230, Soltu.DM.01G040250, Soltu.DM.01G040300, Soltu.DM.01G040320, Soltu.DM.01G040330, Soltu.DM.01G040340, Soltu.DM.01G040350, Soltu.DM.01G040380, Soltu.DM.01G040390, Soltu.DM.01G040420, Soltu.DM.01G040430, Soltu.DM.01G040440, Soltu.DM.01G040460, Soltu.DM.01G040480, Soltu.DM.01G040530, Soltu.DM.01G040600, Soltu.DM.01G040760, Soltu.DM.01G040880, Soltu.DM.01G040900, Soltu.DM.01G040910, Soltu.DM.01G040920, Soltu.DM.01G041050,
Soltu.DM.01G041070, Soltu.DM.01G041080, Soltu.DM.01G041110, Soltu.DM.01G041120, Soltu.DM.01G041130, Soltu.DM.01G041150, Soltu.DM.01G041160, Soltu.DM.01G041170, Soltu.DM.01G041180, Soltu.DM.01G041190, Soltu.DM.01G041200, Soltu.DM.01G041250, Soltu.DM.01G041260, Soltu.DM.01G041270, Soltu.DM.01G041280, Soltu.DM.01G041300, Soltu.DM.01G041310, Soltu.DM.01G041320, Soltu.DM.01G041330, Soltu.DM.01G041350, Soltu.DM.01G041420, Soltu.DM.01G041430, Soltu.DM.01G041450, Soltu.DM.01G041470, Soltu.DM.01G041490,
Soltu.DM.01G041500, Soltu.DM.01G041530, Soltu.DM.01G041570, Soltu.DM.01G041600, Soltu.DM.01G041620, Soltu.DM.01G041640, Soltu.DM.01G041650, Soltu.DM.01G041660, Soltu.DM.01G041670, Soltu.DM.01G041680, Soltu.DM.01G041690, Soltu.DM.01G041700, Soltu.DM.01G041710, Soltu.DM.01G041730, Soltu.DM.01G041740, Soltu.DM.01G041750, Soltu.DM.01G041760, Soltu.DM.01G041770, Soltu.DM.01G041780, Soltu.DM.01G041800, Soltu.DM.01G041810, Soltu.DM.01G041820, Soltu.DM.01G041830, Soltu.DM.01G041840, Soltu.DM.01G041850,
Soltu.DM.01G041860, Soltu.DM.01G041870, Soltu.DM.01G041880, Soltu.DM.01G041890, Soltu.DM.01G041900, Soltu.DM.01G041910, Soltu.DM.01G041930, Soltu.DM.01G041950, Soltu.DM.01G042060, Soltu.DM.01G042080, Soltu.DM.01G042110, Soltu.DM.01G042130, Soltu.DM.01G042140, Soltu.DM.01G042150, Soltu.DM.01G042170, Soltu.DM.01G042180, Soltu.DM.01G042200, Soltu.DM.01G042240, Soltu.DM.01G042330, Soltu.DM.01G042390, Soltu.DM.01G042400, Soltu.DM.01G042410, Soltu.DM.01G042430, Soltu.DM.01G042440, Soltu.DM.01G042520,
Soltu.DM.01G042560, Soltu.DM.01G042570, Soltu.DM.01G042580, Soltu.DM.01G042590, Soltu.DM.01G042600, Soltu.DM.01G042610, Soltu.DM.01G042620, Soltu.DM.01G042630, Soltu.DM.01G042690, Soltu.DM.01G042820, Soltu.DM.01G042840, Soltu.DM.01G042900, Soltu.DM.01G042910, Soltu.DM.01G042920, Soltu.DM.01G042930, Soltu.DM.01G042940, Soltu.DM.01G042950, Soltu.DM.01G042990, Soltu.DM.01G043010, Soltu.DM.01G043020, Soltu.DM.01G043030, Soltu.DM.01G043040, Soltu.DM.01G043060, Soltu.DM.01G043070, Soltu.DM.01G043100,
Soltu.DM.01G043120, Soltu.DM.01G043140, Soltu.DM.01G043190, Soltu.DM.01G043210, Soltu.DM.01G043220, Soltu.DM.01G043250, Soltu.DM.01G043270, Soltu.DM.01G043290, Soltu.DM.01G043310, Soltu.DM.01G043320, Soltu.DM.01G043330, Soltu.DM.01G043340, Soltu.DM.01G043350, Soltu.DM.01G043360, Soltu.DM.01G043370, Soltu.DM.01G043380, Soltu.DM.01G043390, Soltu.DM.01G043400, Soltu.DM.01G043410, Soltu.DM.01G043420, Soltu.DM.01G043430, Soltu.DM.01G043440, Soltu.DM.01G043450, Soltu.DM.01G043460, Soltu.DM.01G043470,
Soltu.DM.01G043480, Soltu.DM.01G043490, Soltu.DM.01G043500, Soltu.DM.01G043510, Soltu.DM.01G043520, Soltu.DM.01G043530, Soltu.DM.01G043540, Soltu.DM.01G043550, Soltu.DM.01G043560, Soltu.DM.01G043570, Soltu.DM.01G043580, Soltu.DM.01G043590, Soltu.DM.01G043630, Soltu.DM.01G043640, Soltu.DM.01G043690, Soltu.DM.01G043700, Soltu.DM.01G043740, Soltu.DM.01G043770, Soltu.DM.01G043780, Soltu.DM.01G043810, Soltu.DM.01G043840, Soltu.DM.01G043860, Soltu.DM.01G043870, Soltu.DM.01G043880, Soltu.DM.01G043890,
Soltu.DM.01G043900, Soltu.DM.01G043910, Soltu.DM.01G043920, Soltu.DM.01G043950, Soltu.DM.01G043970, Soltu.DM.01G043980, Soltu.DM.01G043990, Soltu.DM.01G044010, Soltu.DM.01G044020, Soltu.DM.01G044040, Soltu.DM.01G044090, Soltu.DM.01G044130, Soltu.DM.01G044150, Soltu.DM.01G044170, Soltu.DM.01G044190, Soltu.DM.01G044230, Soltu.DM.01G044240, Soltu.DM.01G044250, Soltu.DM.01G044270, Soltu.DM.01G044340, Soltu.DM.01G044360, Soltu.DM.01G044370, Soltu.DM.01G044380, Soltu.DM.01G044410, Soltu.DM.01G044460,
Soltu.DM.01G044480, Soltu.DM.01G044510, Soltu.DM.01G044540, Soltu.DM.01G044590, Soltu.DM.01G044600, Soltu.DM.01G044640, Soltu.DM.01G044660, Soltu.DM.01G044680, Soltu.DM.01G044690, Soltu.DM.01G044700, Soltu.DM.01G044710, Soltu.DM.01G044730, Soltu.DM.01G044780, Soltu.DM.01G044810, Soltu.DM.01G044830, Soltu.DM.01G044860, Soltu.DM.01G044930, Soltu.DM.01G044950, Soltu.DM.01G044960, Soltu.DM.01G044970, Soltu.DM.01G044980, Soltu.DM.01G044990, Soltu.DM.01G045000, Soltu.DM.01G045010, Soltu.DM.01G045020,
Soltu.DM.01G045030, Soltu.DM.01G045040, Soltu.DM.01G045050, Soltu.DM.01G045070, Soltu.DM.01G045160, Soltu.DM.01G045220, Soltu.DM.01G045230, Soltu.DM.01G045240, Soltu.DM.01G045260, Soltu.DM.01G045300, Soltu.DM.01G045360, Soltu.DM.01G045370, Soltu.DM.01G045390, Soltu.DM.01G045410, Soltu.DM.01G045440, Soltu.DM.01G045450, Soltu.DM.01G045460, Soltu.DM.01G045470, Soltu.DM.01G045480, Soltu.DM.01G045510, Soltu.DM.01G045520, Soltu.DM.01G045530, Soltu.DM.01G045560, Soltu.DM.01G045570, Soltu.DM.01G045590,
Soltu.DM.01G045600, Soltu.DM.01G045620, Soltu.DM.01G045630, Soltu.DM.01G045680, Soltu.DM.01G045690, Soltu.DM.01G045720, Soltu.DM.01G045780, Soltu.DM.01G045810, Soltu.DM.01G045820, Soltu.DM.01G045830, Soltu.DM.01G045840, Soltu.DM.01G045850, Soltu.DM.01G045890, Soltu.DM.01G045960, Soltu.DM.01G046020, Soltu.DM.01G046080, Soltu.DM.01G046090, Soltu.DM.01G046120, Soltu.DM.01G046140, Soltu.DM.01G046150, Soltu.DM.01G046180, Soltu.DM.01G046210, Soltu.DM.01G046220, Soltu.DM.01G046240, Soltu.DM.01G046250,
Soltu.DM.01G046260, Soltu.DM.01G046270, Soltu.DM.01G046310, Soltu.DM.01G046330, Soltu.DM.01G046350, Soltu.DM.01G046360, Soltu.DM.01G046370, Soltu.DM.01G046380, Soltu.DM.01G046430, Soltu.DM.01G046440, Soltu.DM.01G046490, Soltu.DM.01G046500, Soltu.DM.01G046540, Soltu.DM.01G046570, Soltu.DM.01G046610, Soltu.DM.01G046620, Soltu.DM.01G046630, Soltu.DM.01G046640, Soltu.DM.01G046680, Soltu.DM.01G046720, Soltu.DM.01G046760, Soltu.DM.01G046780, Soltu.DM.01G046790, Soltu.DM.01G046810, Soltu.DM.01G046830,
Soltu.DM.01G046840, Soltu.DM.01G046850, Soltu.DM.01G046880, Soltu.DM.01G046890, Soltu.DM.01G046940, Soltu.DM.01G046950, Soltu.DM.01G046970, Soltu.DM.01G047020, Soltu.DM.01G047040, Soltu.DM.01G047050, Soltu.DM.01G047070, Soltu.DM.01G047080, Soltu.DM.01G047180, Soltu.DM.01G047210, Soltu.DM.01G047220, Soltu.DM.01G047300, Soltu.DM.01G047310, Soltu.DM.01G047330, Soltu.DM.01G047340, Soltu.DM.01G047350, Soltu.DM.01G047410, Soltu.DM.01G047460, Soltu.DM.01G047470, Soltu.DM.01G047480, Soltu.DM.01G047490,
Soltu.DM.01G047500, Soltu.DM.01G047510, Soltu.DM.01G047520, Soltu.DM.01G047530, Soltu.DM.01G047540, Soltu.DM.01G047550, Soltu.DM.01G047560, Soltu.DM.01G047580, Soltu.DM.01G047640, Soltu.DM.01G047670, Soltu.DM.01G047680, Soltu.DM.01G047700, Soltu.DM.01G047790, Soltu.DM.01G047810, Soltu.DM.01G047820, Soltu.DM.01G047850, Soltu.DM.01G047870, Soltu.DM.01G047880, Soltu.DM.01G047890, Soltu.DM.01G047900, Soltu.DM.01G047910, Soltu.DM.01G047920, Soltu.DM.01G047930, Soltu.DM.01G047950, Soltu.DM.01G047960,
Soltu.DM.01G047970, Soltu.DM.01G047980, Soltu.DM.01G048000, Soltu.DM.01G048070, Soltu.DM.01G048180, Soltu.DM.01G048210, Soltu.DM.01G048240, Soltu.DM.01G048250, Soltu.DM.01G048260, Soltu.DM.01G048270, Soltu.DM.01G048280, Soltu.DM.01G048290, Soltu.DM.01G048300, Soltu.DM.01G048310, Soltu.DM.01G048320, Soltu.DM.01G048330, Soltu.DM.01G048340, Soltu.DM.01G048350, Soltu.DM.01G048360, Soltu.DM.01G048370, Soltu.DM.01G048380, Soltu.DM.01G048390, Soltu.DM.01G048400, Soltu.DM.01G048420, Soltu.DM.01G048430,
Soltu.DM.01G048440, Soltu.DM.01G048450, Soltu.DM.01G048470, Soltu.DM.01G048480, Soltu.DM.01G048490, Soltu.DM.01G048500, Soltu.DM.01G048510, Soltu.DM.01G048520, Soltu.DM.01G048530, Soltu.DM.01G048550, Soltu.DM.01G048580, Soltu.DM.01G048620, Soltu.DM.01G048630, Soltu.DM.01G048640, Soltu.DM.01G048650, Soltu.DM.01G048670, Soltu.DM.01G048680, Soltu.DM.01G048690, Soltu.DM.01G048700, Soltu.DM.01G048730, Soltu.DM.01G048760, Soltu.DM.01G048800, Soltu.DM.01G048840, Soltu.DM.01G048850, Soltu.DM.01G048860,
Soltu.DM.01G048880, Soltu.DM.01G048890, Soltu.DM.01G048910, Soltu.DM.01G048920, Soltu.DM.01G049040, Soltu.DM.01G049050, Soltu.DM.01G049060, Soltu.DM.01G049070, Soltu.DM.01G049080, Soltu.DM.01G049090, Soltu.DM.01G049100, Soltu.DM.01G049130, Soltu.DM.01G049160, Soltu.DM.01G049200, Soltu.DM.01G049210, Soltu.DM.01G049220, Soltu.DM.01G049240, Soltu.DM.01G049250, Soltu.DM.01G049270, Soltu.DM.01G049380, Soltu.DM.01G049390, Soltu.DM.01G049410, Soltu.DM.01G049440, Soltu.DM.01G049460, Soltu.DM.01G049470,
Soltu.DM.01G049500, Soltu.DM.01G049510, Soltu.DM.01G049520, Soltu.DM.01G049530, Soltu.DM.01G049600, Soltu.DM.01G049610, Soltu.DM.01G049620, Soltu.DM.01G049630, Soltu.DM.01G049640, Soltu.DM.01G049700, Soltu.DM.01G049710, Soltu.DM.01G049750, Soltu.DM.01G049760, Soltu.DM.01G049790, Soltu.DM.01G049810, Soltu.DM.01G049880, Soltu.DM.01G049890, Soltu.DM.01G049900, Soltu.DM.01G049970, Soltu.DM.01G049980, Soltu.DM.01G050000, Soltu.DM.01G050020, Soltu.DM.01G050030, Soltu.DM.01G050040, Soltu.DM.01G050050,
Soltu.DM.01G050060, Soltu.DM.01G050070, Soltu.DM.01G050080, Soltu.DM.01G050110, Soltu.DM.01G050170, Soltu.DM.01G050190, Soltu.DM.01G050200, Soltu.DM.01G050300, Soltu.DM.01G050310, Soltu.DM.01G050350, Soltu.DM.01G050360, Soltu.DM.01G050400, Soltu.DM.01G050410, Soltu.DM.01G050420, Soltu.DM.01G050430, Soltu.DM.01G050450, Soltu.DM.01G050460, Soltu.DM.01G050470, Soltu.DM.01G050480, Soltu.DM.01G050490, Soltu.DM.01G050500, Soltu.DM.01G050520, Soltu.DM.01G050530, Soltu.DM.01G050560, Soltu.DM.01G050570,
Soltu.DM.01G050580, Soltu.DM.01G050590, Soltu.DM.01G050670, Soltu.DM.01G050690, Soltu.DM.01G050730, Soltu.DM.01G050740, Soltu.DM.01G050770, Soltu.DM.01G050780, Soltu.DM.01G050790, Soltu.DM.01G050800, Soltu.DM.01G050810, Soltu.DM.01G050820, Soltu.DM.01G050840, Soltu.DM.01G050850, Soltu.DM.01G050900, Soltu.DM.01G050910, Soltu.DM.01G050930, Soltu.DM.01G050960, Soltu.DM.01G051000, Soltu.DM.01G051010, Soltu.DM.01G051150, Soltu.DM.01G051160, Soltu.DM.01G051220, Soltu.DM.01G051290, Soltu.DM.01G051300,
Soltu.DM.01G051320, Soltu.DM.01G051360, Soltu.DM.01G051370, Soltu.DM.01G051380, Soltu.DM.01G051470, Soltu.DM.01G051520, Soltu.DM.01G051540, Soltu.DM.01G051560, Soltu.DM.01G051590, Soltu.DM.01G051610, Soltu.DM.01G051620, Soltu.DM.01G051630, Soltu.DM.01G051650, Soltu.DM.01G051660, Soltu.DM.01G051680, Soltu.DM.01G051720, Soltu.DM.01G051730, Soltu.DM.01G051740, Soltu.DM.01G051750, Soltu.DM.01G051760, Soltu.DM.01G051770, Soltu.DM.01G051780, Soltu.DM.01G051790, Soltu.DM.01G051800, Soltu.DM.01G051810,
Soltu.DM.01G051820, Soltu.DM.01G051850, Soltu.DM.01G051880, Soltu.DM.01G051960, Soltu.DM.01G051970, Soltu.DM.01G052020, Soltu.DM.01G052070, Soltu.DM.01G052090, Soltu.DM.01G052100, Soltu.DM.01G052110, Soltu.DM.02G000010, Soltu.DM.02G000020, Soltu.DM.02G000030, Soltu.DM.02G000040, Soltu.DM.02G000050, Soltu.DM.02G000070, Soltu.DM.02G000080, Soltu.DM.02G000090, Soltu.DM.02G000100, Soltu.DM.02G000110, Soltu.DM.02G000120, Soltu.DM.02G000130, Soltu.DM.02G000140, Soltu.DM.02G000150, Soltu.DM.02G000160,
Soltu.DM.02G000170, Soltu.DM.02G000180, Soltu.DM.02G000190, Soltu.DM.02G000200, Soltu.DM.02G000220, Soltu.DM.02G000230, Soltu.DM.02G000240, Soltu.DM.02G000250, Soltu.DM.02G000260, Soltu.DM.02G000270, Soltu.DM.02G000290, Soltu.DM.02G000300, Soltu.DM.02G000310, Soltu.DM.02G000320, Soltu.DM.02G000330, Soltu.DM.02G000340, Soltu.DM.02G000350, Soltu.DM.02G000360, Soltu.DM.02G000370, Soltu.DM.02G000380, Soltu.DM.02G000390, Soltu.DM.02G000400, Soltu.DM.02G000410, Soltu.DM.02G000420, Soltu.DM.02G000430,
Soltu.DM.02G000440, Soltu.DM.02G000450, Soltu.DM.02G000460, Soltu.DM.02G000480, Soltu.DM.02G000490, Soltu.DM.02G000500, Soltu.DM.02G000540, Soltu.DM.02G000550, Soltu.DM.02G000570, Soltu.DM.02G000600, Soltu.DM.02G000620, Soltu.DM.02G000630, Soltu.DM.02G000640, Soltu.DM.02G000650, Soltu.DM.02G000660, Soltu.DM.02G000670, Soltu.DM.02G000680, Soltu.DM.02G000700, Soltu.DM.02G000710, Soltu.DM.02G000720, Soltu.DM.02G000730, Soltu.DM.02G000740, Soltu.DM.02G000750, Soltu.DM.02G000760, Soltu.DM.02G000780,
Soltu.DM.02G000790, Soltu.DM.02G000810, Soltu.DM.02G000820, Soltu.DM.02G000830, Soltu.DM.02G000840, Soltu.DM.02G000850, Soltu.DM.02G000860, Soltu.DM.02G000870, Soltu.DM.02G000890, Soltu.DM.02G000910, Soltu.DM.02G000920, Soltu.DM.02G000930, Soltu.DM.02G000960, Soltu.DM.02G000970, Soltu.DM.02G000980, Soltu.DM.02G000990, Soltu.DM.02G001000, Soltu.DM.02G001010, Soltu.DM.02G001030, Soltu.DM.02G001040, Soltu.DM.02G001050, Soltu.DM.02G001070, Soltu.DM.02G001080, Soltu.DM.02G001090, Soltu.DM.02G001100,
Soltu.DM.02G001120, Soltu.DM.02G001140, Soltu.DM.02G001150, Soltu.DM.02G001160, Soltu.DM.02G001180, Soltu.DM.02G001190, Soltu.DM.02G001200, Soltu.DM.02G001210, Soltu.DM.02G001240, Soltu.DM.02G001250, Soltu.DM.02G001260, Soltu.DM.02G001270, Soltu.DM.02G001280, Soltu.DM.02G001290, Soltu.DM.02G001320, Soltu.DM.02G001340, Soltu.DM.02G001350, Soltu.DM.02G001360, Soltu.DM.02G001380, Soltu.DM.02G001400, Soltu.DM.02G001410, Soltu.DM.02G001420, Soltu.DM.02G001430, Soltu.DM.02G001440, Soltu.DM.02G001470,
Soltu.DM.02G001480, Soltu.DM.02G001490, Soltu.DM.02G001500, Soltu.DM.02G001510, Soltu.DM.02G001520, Soltu.DM.02G001530, Soltu.DM.02G001550, Soltu.DM.02G001560, Soltu.DM.02G001570, Soltu.DM.02G001590, Soltu.DM.02G001610, Soltu.DM.02G001620, Soltu.DM.02G001640, Soltu.DM.02G001650, Soltu.DM.02G001670, Soltu.DM.02G001700, Soltu.DM.02G001710, Soltu.DM.02G001750, Soltu.DM.02G001760, Soltu.DM.02G001770, Soltu.DM.02G001780, Soltu.DM.02G001790, Soltu.DM.02G001800, Soltu.DM.02G001820, Soltu.DM.02G001840,
Soltu.DM.02G001850, Soltu.DM.02G001860, Soltu.DM.02G001890, Soltu.DM.02G001900, Soltu.DM.02G001930, Soltu.DM.02G001940, Soltu.DM.02G001950, Soltu.DM.02G001960, Soltu.DM.02G001970, Soltu.DM.02G001980, Soltu.DM.02G001990, Soltu.DM.02G002020, Soltu.DM.02G002030, Soltu.DM.02G002050, Soltu.DM.02G002100, Soltu.DM.02G002110, Soltu.DM.02G002120, Soltu.DM.02G002130, Soltu.DM.02G002160, Soltu.DM.02G002190, Soltu.DM.02G002200, Soltu.DM.02G002230, Soltu.DM.02G002240, Soltu.DM.02G002250, Soltu.DM.02G002260,
Soltu.DM.02G002270, Soltu.DM.02G002280, Soltu.DM.02G002290, Soltu.DM.02G002300, Soltu.DM.02G002330, Soltu.DM.02G002350, Soltu.DM.02G002380, Soltu.DM.02G002410, Soltu.DM.02G002420, Soltu.DM.02G002440, Soltu.DM.02G002450, Soltu.DM.02G002460, Soltu.DM.02G002470, Soltu.DM.02G002480, Soltu.DM.02G002490, Soltu.DM.02G002500, Soltu.DM.02G002520, Soltu.DM.02G002540, Soltu.DM.02G002570, Soltu.DM.02G002590, Soltu.DM.02G002600, Soltu.DM.02G002630, Soltu.DM.02G002640, Soltu.DM.02G002660, Soltu.DM.02G002670,
Soltu.DM.02G002680, Soltu.DM.02G002700, Soltu.DM.02G002720, Soltu.DM.02G002730, Soltu.DM.02G002740, Soltu.DM.02G002750, Soltu.DM.02G002780, Soltu.DM.02G002800, Soltu.DM.02G002810, Soltu.DM.02G002840, Soltu.DM.02G002850, Soltu.DM.02G002860, Soltu.DM.02G002870, Soltu.DM.02G002880, Soltu.DM.02G002910, Soltu.DM.02G002920, Soltu.DM.02G002930, Soltu.DM.02G002940, Soltu.DM.02G002950, Soltu.DM.02G002960, Soltu.DM.02G002970, Soltu.DM.02G002980, Soltu.DM.02G002990, Soltu.DM.02G003000, Soltu.DM.02G003010,
Soltu.DM.02G003040, Soltu.DM.02G003060, Soltu.DM.02G003080, Soltu.DM.02G003100, Soltu.DM.02G003140, Soltu.DM.02G003160, Soltu.DM.02G003170, Soltu.DM.02G003190, Soltu.DM.02G003220, Soltu.DM.02G003230, Soltu.DM.02G003260, Soltu.DM.02G003290, Soltu.DM.02G003300, Soltu.DM.02G003310, Soltu.DM.02G003330, Soltu.DM.02G003340, Soltu.DM.02G003350, Soltu.DM.02G003360, Soltu.DM.02G003370, Soltu.DM.02G003390, Soltu.DM.02G003410, Soltu.DM.02G003450, Soltu.DM.02G003460, Soltu.DM.02G003470, Soltu.DM.02G003490,
Soltu.DM.02G003500, Soltu.DM.02G003510, Soltu.DM.02G003520, Soltu.DM.02G003530, Soltu.DM.02G003560, Soltu.DM.02G003570, Soltu.DM.02G003590, Soltu.DM.02G003630, Soltu.DM.02G003640, Soltu.DM.02G003660, Soltu.DM.02G003690, Soltu.DM.02G003700, Soltu.DM.02G003730, Soltu.DM.02G003740, Soltu.DM.02G003750, Soltu.DM.02G003760, Soltu.DM.02G003770, Soltu.DM.02G003780, Soltu.DM.02G003790, Soltu.DM.02G003830, Soltu.DM.02G003840, Soltu.DM.02G003850, Soltu.DM.02G003860, Soltu.DM.02G003870, Soltu.DM.02G003890,
Soltu.DM.02G003910, Soltu.DM.02G003920, Soltu.DM.02G003930, Soltu.DM.02G003950, Soltu.DM.02G003960, Soltu.DM.02G003970, Soltu.DM.02G003980, Soltu.DM.02G003990, Soltu.DM.02G004000, Soltu.DM.02G004010, Soltu.DM.02G004020, Soltu.DM.02G004040, Soltu.DM.02G004060, Soltu.DM.02G004070, Soltu.DM.02G004080, Soltu.DM.02G004100, Soltu.DM.02G004150, Soltu.DM.02G004170, Soltu.DM.02G004180, Soltu.DM.02G004210, Soltu.DM.02G004220, Soltu.DM.02G004230, Soltu.DM.02G004250, Soltu.DM.02G004260, Soltu.DM.02G004270,
Soltu.DM.02G004280, Soltu.DM.02G004290, Soltu.DM.02G004300, Soltu.DM.02G004310, Soltu.DM.02G004320, Soltu.DM.02G004330, Soltu.DM.02G004350, Soltu.DM.02G004370, Soltu.DM.02G004400, Soltu.DM.02G004420, Soltu.DM.02G004430, Soltu.DM.02G004440, Soltu.DM.02G004450, Soltu.DM.02G004470, Soltu.DM.02G004500, Soltu.DM.02G004530, Soltu.DM.02G004550, Soltu.DM.02G004580, Soltu.DM.02G004590, Soltu.DM.02G004600, Soltu.DM.02G004610, Soltu.DM.02G004630, Soltu.DM.02G004640, Soltu.DM.02G004650, Soltu.DM.02G004680,
Soltu.DM.02G004700, Soltu.DM.02G004710, Soltu.DM.02G004760, Soltu.DM.02G004770, Soltu.DM.02G004780, Soltu.DM.02G004790, Soltu.DM.02G004810, Soltu.DM.02G004830, Soltu.DM.02G004840, Soltu.DM.02G004850, Soltu.DM.02G004860, Soltu.DM.02G004870, Soltu.DM.02G004880, Soltu.DM.02G004900, Soltu.DM.02G004940, Soltu.DM.02G004950, Soltu.DM.02G004960, Soltu.DM.02G004970, Soltu.DM.02G004980, Soltu.DM.02G004990, Soltu.DM.02G005000, Soltu.DM.02G005010, Soltu.DM.02G005020, Soltu.DM.02G005030, Soltu.DM.02G005100

MapMan bin: not assigned
Identifier: 35
Child terms with annotated genes: not assigned > not annotated (37443)
